Glycolysis / Gluconeogenesis - Spiroplasma litorale
KEGG pathway sll00010
Organism: Spiroplasma litorale (Prokaryotes > Bacteria > Mycoplasmatota > Spiroplasma)
Projected from a reference pathway through KEGG orthologs, so not all of it need apply to this organism.
Class: Metabolism > Carbohydrate metabolism

Glycolysis is the process of converting glucose into pyruvate and generating small amounts of ATP (energy) and NADH (reducing power). It is a central pathway that produces important precursor metabolites: six-carbon compounds of glucose-6P and fructose-6P and three-carbon compounds of glycerone-P, glyceraldehyde-3P, glycerate-3P, phosphoenolpyruvate, and pyruvate. Acetyl-CoA, another important precursor metabolite, is produced by oxidative decarboxylation of pyruvate. When the enzyme genes of this pathway are examined in completely sequenced genomes, the reaction steps of three-carbon compounds from glycerone-P to pyruvate form a conserved core module, which is found in almost all organisms and which sometimes contains operon structures in bacterial genomes. Gluconeogenesis is a synthesis pathway of glucose from noncarbohydrate precursors. It is essentially a reversal of glycolysis with minor variations of alternative paths.

## Glycolysis (Embden-Meyerhof pathway), glucose => pyruvate (module M00001, complete in this genome)
Step 1: alpha-D-Glucose => alpha-D-Glucose 6-phosphate. ATP + alpha-D-Glucose <=> ADP + alpha-D-Glucose 6-phosphate (R01786, EC 2.7.1.2). Catalysed by glucokinase: glk (SLITO_v1c03150).
Step 2: alpha-D-Glucose 6-phosphate <=> D-Fructose 6-phosphate (R13199, EC 5.3.1.9). Catalysed by glucose-6-phosphate isomerase: pgi (SLITO_v1c02300).
Step 3: D-Fructose 6-phosphate => D-Fructose 1,6-bisphosphate. ATP + D-Fructose 6-phosphate <=> ADP + D-Fructose 1,6-bisphosphate (R00756, EC 2.7.1.11). Catalysed by 6-phosphofructokinase 1: pfkA (SLITO_v1c09050).
Step 4: D-Fructose 1,6-bisphosphate <=> Glycerone phosphate + D-Glyceraldehyde 3-phosphate (R01068, EC 4.1.2.13). Catalysed by fructose-bisphosphate aldolase, class II: fbaA (SLITO_v1c10680).
Step 5: Glycerone phosphate <=> D-Glyceraldehyde 3-phosphate. D-Glyceraldehyde 3-phosphate <=> Glycerone phosphate (R01015, EC 5.3.1.1). Catalysed by triosephosphate isomerase (TIM): tpiA (SLITO_v1c09380).
Step 6: D-Glyceraldehyde 3-phosphate <=> 3-Phospho-D-glyceroyl phosphate. D-Glyceraldehyde 3-phosphate + Orthophosphate + NAD+ <=> 3-Phospho-D-glyceroyl phosphate + NADH + H+ (R01061, EC 1.2.1.12). Catalysed by glyceraldehyde 3-phosphate dehydrogenase (phosphorylating): gap (SLITO_v1c01660).
Step 7: 3-Phospho-D-glyceroyl phosphate <=> 3-Phospho-D-glycerate. ATP + 3-Phospho-D-glycerate <=> ADP + 3-Phospho-D-glyceroyl phosphate (R01512, EC 2.7.2.3). Catalysed by phosphoglycerate kinase: pgk (SLITO_v1c01670).
Step 8: 3-Phospho-D-glycerate <=> 2-Phospho-D-glycerate. 2-Phospho-D-glycerate <=> 3-Phospho-D-glycerate (R01518, EC 5.4.2.12). Catalysed by 2,3-bisphosphoglycerate-independent phosphoglycerate mutase: pgm (SLITO_v1c09360).
Step 9: 2-Phospho-D-glycerate <=> Phosphoenolpyruvate. 2-Phospho-D-glycerate <=> Phosphoenolpyruvate + H2O (R00658, EC 4.2.1.11). Catalysed by enolase 1/2/3: eno (SLITO_v1c09100).
Step 10: Phosphoenolpyruvate => Pyruvate. ATP + Pyruvate <=> ADP + Phosphoenolpyruvate (R00200, EC 2.7.1.40). Catalysed by pyruvate kinase: pyk (SLITO_v1c08980), pyk (SLITO_v1c09040).

## Pyruvate oxidation, pyruvate => acetyl-CoA (module M00307, complete in this genome)
Step 1: Pyruvate + Thiamin diphosphate => 2-(alpha-Hydroxyethyl)thiamine diphosphate. Pyruvate + Thiamin diphosphate <=> 2-(alpha-Hydroxyethyl)thiamine diphosphate + CO2 (R00014, EC 1.2.4.1). Catalysed by pyruvate dehydrogenase E1 component subunit alpha: pdhA (SLITO_v1c04360); pyruvate dehydrogenase E1 component subunit beta: pdhB (SLITO_v1c04370).
Step 2: 2-(alpha-Hydroxyethyl)thiamine diphosphate + Enzyme N6-(lipoyl)lysine <=> [Dihydrolipoyllysine-residue acetyltransferase] S-acetyldihydrolipoyllysine + Thiamin diphosphate (R03270, EC 1.2.4.1). Catalysed by pyruvate dehydrogenase E1 component subunit alpha: pdhA; pyruvate dehydrogenase E1 component subunit beta: pdhB.
Step 3: [Dihydrolipoyllysine-residue acetyltransferase] S-acetyldihydrolipoyllysine <=> Acetyl-CoA + Enzyme N6-(dihydrolipoyl)lysine. Acetyl-CoA + Enzyme N6-(dihydrolipoyl)lysine <=> CoA + [Dihydrolipoyllysine-residue acetyltransferase] S-acetyldihydrolipoyllysine (R02569, EC 2.3.1.12). Catalysed by pyruvate dehydrogenase E2 component (dihydrolipoyllysine-residue acetyltransferase): pdhC (SLITO_v1c04380).
Alternative to steps 1-3: Pyruvate => Acetyl-CoA. Pyruvate + CoA + NAD+ <=> Acetyl-CoA + CO2 + NADH + H+ (R00209, EC 1.2.1.104). Catalysed by pyruvate dehydrogenase E1 component subunit alpha: pdhA; pyruvate dehydrogenase E1 component subunit beta: pdhB; dihydrolipoyl dehydrogenase: pdhD (SLITO_v1c04390); pyruvate dehydrogenase E2 component (dihydrolipoyllysine-residue acetyltransferase): pdhC.
Step 4: Enzyme N6-(dihydrolipoyl)lysine <=> Enzyme N6-(lipoyl)lysine. Enzyme N6-(dihydrolipoyl)lysine + NAD+ <=> Enzyme N6-(lipoyl)lysine + NADH + H+ (R07618, EC 1.8.1.4). Catalysed by dihydrolipoyl dehydrogenase: pdhD.

## Further reactions
D-Fructose 1,6-bisphosphate => D-Fructose 6-phosphate. D-Fructose 1,6-bisphosphate + H2O <=> D-Fructose 6-phosphate + Orthophosphate (R00762, EC 3.1.3.11). Catalysed by fructose-1,6-bisphosphatase II: glpX (SLITO_v1c08410).
beta-D-Glucose => beta-D-Glucose 6-phosphate. ATP + beta-D-Glucose <=> ADP + beta-D-Glucose 6-phosphate (R01600, EC 2.7.1.2). Catalysed by glucokinase: glk.
alpha-D-Glucose 6-phosphate <=> beta-D-Glucose 6-phosphate (R02739, EC 5.3.1.9). Catalysed by glucose-6-phosphate isomerase: pgi.
alpha-D-Glucose 6-phosphate <=> beta-D-Fructose 6-phosphate (R02740, EC 5.3.1.9). Catalysed by glucose-6-phosphate isomerase: pgi.
D-Glyceraldehyde 3-phosphate => 3-Phospho-D-glycerate. D-Glyceraldehyde 3-phosphate + NADP+ + H2O <=> 3-Phospho-D-glycerate + NADPH + H+ (R01058, EC 1.2.1.9). Catalysed by glyceraldehyde-3-phosphate dehydrogenase (NADP+): gapN (SLITO_v1c02340).
(S)-Lactate <=> Pyruvate. (S)-Lactate + NAD+ <=> Pyruvate + NADH + H+ (R00703, EC 1.1.1.27). Catalysed by L-lactate dehydrogenase: ldh (SLITO_v1c01330).
Ethanol <=> Acetaldehyde. Ethanol + NAD+ <=> Acetaldehyde + NADH + H+ (R00754, EC 1.1.1.1). Catalysed by acetaldehyde dehydrogenase / alcohol dehydrogenase: adhE (SLITO_v1c00820).
D-Glucose 1-phosphate <=> alpha-D-Glucose 6-phosphate (R00959, EC 5.4.2.2). Catalysed by phosphoglucomutase: manB (SLITO_v1c08020).
D-Glucose => alpha-D-Glucose 6-phosphate. Protein N(pi)-phospho-L-histidine + D-Glucose <=> Protein histidine + alpha-D-Glucose 6-phosphate (R02738, EC 2.7.1.199). Catalysed by sugar PTS system EIIA component: crr (SLITO_v1c00980); glucose PTS system EIICB or EIICBA component: ptsG (SLITO_v1c00800), ptsG (SLITO_v1c04050).
Salicin => Salicin 6-phosphate. Protein N(pi)-phospho-L-histidine + Salicin <=> Protein histidine + Salicin 6-phosphate (R04394, EC 2.7.1.-). Catalysed by sugar PTS system EIIA component: crr.
Salicin 6-phosphate => beta-D-Glucose 6-phosphate. Salicin 6-phosphate + H2O <=> Salicyl alcohol + beta-D-Glucose 6-phosphate (R05134, EC 3.2.1.86). Catalysed by 6-phospho-beta-glucosidase: bglA (SLITO_v1c03070), bglA (SLITO_v1c05670), bglA (SLITO_v1c05810), bglA (SLITO_v1c06360), bglA (SLITO_v1c06490), bglA (SLITO_v1c07130).
Arbutin => Arbutin 6-phosphate. Protein N(pi)-phospho-L-histidine + Arbutin <=> Protein histidine + Arbutin 6-phosphate (R05132, EC 2.7.1.-). Catalysed by sugar PTS system EIIA component: crr.
Arbutin 6-phosphate => beta-D-Glucose 6-phosphate. Arbutin 6-phosphate + H2O <=> Hydroquinone + beta-D-Glucose 6-phosphate (R05133, EC 3.2.1.86). Catalysed by 6-phospho-beta-glucosidase: bglA.

## Modules complete in this genome
Glycolysis, core module involving three-carbon compounds (M00002)
Glycolysis (Embden-Meyerhof pathway), glucose => pyruvate (M00001)
Pyruvate oxidation, pyruvate => acetyl-CoA (M00307)
